# Histidine metabolism - Methylobacterium sp. 4-46
KEGG pathway met00340
Organism: Methylobacterium sp. 4-46 (Prokaryotes > Bacteria > Alphaproteobacteria > Methylobacterium)
Projected from a reference pathway through KEGG orthologs, so not all of it need apply to this organism.
Class: Metabolism > Amino acid metabolism

Histidine biosynthesis, PRPP => histidine (module M00026, complete in this genome)
1) 5-Phospho-alpha-D-ribose 1-diphosphate <=> 1-(5-Phospho-D-ribosyl)-ATP. 1-(5-Phospho-D-ribosyl)-ATP + Diphosphate <=> ATP + 5-Phospho-alpha-D-ribose 1-diphosphate (R01071, EC 2.4.2.17). Catalysed by ATP phosphoribosyltransferase: M446_2645; ATP phosphoribosyltransferase regulatory subunit: M446_2646.
2) 1-(5-Phospho-D-ribosyl)-ATP => Phosphoribosyl-AMP. 1-(5-Phospho-D-ribosyl)-ATP + H2O <=> Phosphoribosyl-AMP + Diphosphate (R04035, EC 3.6.1.31). Catalysed by phosphoribosyl-ATP pyrophosphohydrolase: M446_6789.
3) Phosphoribosyl-AMP => 5-(5-Phospho-D-ribosylaminoformimino)-1-(5-phosphoribosyl)-imidazole-4-carboxamide. Phosphoribosyl-AMP + H2O <=> 5-(5-Phospho-D-ribosylaminoformimino)-1-(5-phosphoribosyl)-imidazole-4-carboxamide (R04037, EC 3.5.4.19). Catalysed by phosphoribosyl-AMP cyclohydrolase: M446_6319.
4) 5-(5-Phospho-D-ribosylaminoformimino)-1-(5-phosphoribosyl)-imidazole-4-carboxamide <=> N-(5'-Phospho-D-1'-ribulosylformimino)-5-amino-1-(5''-phospho-D-ribosyl)-4-imidazolecarboxamide (R04640, EC 5.3.1.16). Catalysed by phosphoribosylformimino-5-aminoimidazole carboxamide ribotide isomerase: M446_5787, M446_6791.
5) N-(5'-Phospho-D-1'-ribulosylformimino)-5-amino-1-(5''-phospho-D-ribosyl)-4-imidazolecarboxamide => D-erythro-1-(Imidazol-4-yl)glycerol 3-phosphate. N-(5'-Phospho-D-1'-ribulosylformimino)-5-amino-1-(5''-phospho-D-ribosyl)-4-imidazolecarboxamide + L-Glutamine <=> D-erythro-1-(Imidazol-4-yl)glycerol 3-phosphate + 1-(5'-Phosphoribosyl)-5-amino-4-imidazolecarboxamide + L-Glutamate (R04558, EC 4.3.2.10). Catalysed by imidazole glycerol-phosphate synthase subunit HisF: M446_6790; imidazole glycerol-phosphate synthase subunit HisH: M446_6792.
6) D-erythro-1-(Imidazol-4-yl)glycerol 3-phosphate => 3-(Imidazol-4-yl)-2-oxopropyl phosphate. D-erythro-1-(Imidazol-4-yl)glycerol 3-phosphate <=> 3-(Imidazol-4-yl)-2-oxopropyl phosphate + H2O (R03457, EC 4.2.1.19). Catalysed by imidazoleglycerol-phosphate dehydratase: M446_6794.
7) 3-(Imidazol-4-yl)-2-oxopropyl phosphate <=> L-Histidinol phosphate. L-Histidinol phosphate + 2-Oxoglutarate <=> 3-(Imidazol-4-yl)-2-oxopropyl phosphate + L-Glutamate (R03243, EC 2.6.1.9). Catalysed by histidinol-phosphate aminotransferase: M446_5257.
8) L-Histidinol phosphate => L-Histidinol. L-Histidinol phosphate + H2O <=> L-Histidinol + Orthophosphate (R03013, EC 3.1.3.15). Catalysed by histidinol-phosphatase: M446_0412.
9) L-Histidinol => L-Histidinal. L-Histidinol + NAD+ <=> L-Histidinal + NADH + H+ (R03012, EC 1.1.1.23). Catalysed by histidinol dehydrogenase: M446_2638.
10) L-Histidinal => L-Histidine. L-Histidinal + H2O + NAD+ <=> L-Histidine + NADH + H+ (R01163, EC 1.1.1.23). Catalysed by histidinol dehydrogenase: M446_2638.

Histidine degradation, histidine => N-formiminoglutamate => glutamate (module M00045, complete in this genome)
1) L-Histidine => Urocanate. L-Histidine <=> Urocanate + Ammonia (R01168, EC 4.3.1.3). Catalysed by histidine ammonia-lyase: M446_1653.
2) Urocanate => 4-Imidazolone-5-propanoate. 4-Imidazolone-5-propanoate <=> Urocanate + H2O (R02914, EC 4.2.1.49). Catalysed by urocanate hydratase: M446_1651.
3) 4-Imidazolone-5-propanoate => N-Formimino-L-glutamate. 4-Imidazolone-5-propanoate + H2O <=> N-Formimino-L-glutamate (R02288, EC 3.5.2.7). Catalysed by imidazolonepropionase: M446_1654.
4) N-Formimino-L-glutamate => N-Formyl-L-glutamate. N-Formimino-L-glutamate + H2O <=> N-Formyl-L-glutamate + Ammonia (R02286, EC 3.5.3.13). Catalysed by formimidoylglutamate deiminase: M446_1655.
5) N-Formyl-L-glutamate => L-Glutamate. N-Formyl-L-glutamate + H2O <=> Formate + L-Glutamate (R00525, EC 3.5.1.68). Catalysed by N-formylglutamate deformylase: M446_1652.

Further reactions
- L-Histidine => Hercynine. L-Histidine + 3 S-Adenosyl-L-methionine + H+ <=> Hercynine + 3 S-Adenosyl-L-homocysteine (R01169, EC 2.1.1.44). Catalysed by L-histidine Nalpha-methyltransferase: M446_2254, M446_2568.
- N-Methylhistamine => Methylimidazole acetaldehyde. N-Methylhistamine + H2O + Oxygen <=> Methylimidazole acetaldehyde + Ammonia + Hydrogen peroxide (R04674, EC 1.4.3.4). Catalysed by monoamine oxidase: M446_3036.

Modules complete in this genome
- Histidine biosynthesis, PRPP => histidine (M00026)
- Histidine degradation, histidine => N-formiminoglutamate => glutamate (M00045)
